Pathway: Virion - Flavivirus and Alphavirus - Arvicola amphibius (Eurasian water vole)
KEGG pathway aamp03264
Organism: Arvicola amphibius (Eurasian water vole) (Eukaryotes > Animals > Mammals > Rodents)
The steps and any description are KEGG's general ones. This genome's genes are matched to them by orthology.
Class: Genetic Information Processing > Information processing in viruses

[Genes]
Tyro3 (119814869): TYRO3 protein tyrosine kinase 3 [K05116; EC 2.7.10.1]
119824403: LOW QUALITY PROTEIN: CD209 antigen-like protein D [K06563]
119824404: CD209 antigen-like protein E [K06563]
119824405: CD209 antigen-like protein C [K06563]
119824824: CD209 antigen-like protein B [K06563]
119824887: CD209 antigen-like protein C isoform X1 [K06563]
119825073: CD209 antigen-like protein E [K06563]
119825134: CD209 antigen-like protein A [K06563]
119825143: CD209 antigen-like protein E [K06563]
119825215: CD209 antigen-like protein C [K06563]
119825522: CD209 antigen-like protein E [K06563]
Mxra8 (119816764): matrix remodeling-associated protein 8 [K24402]
